One subsystem of Gut microbiome atlas model msp_0371, a genome-scale metabolic model of unclassified Roseburia (metagenomic species pangenome msp_0371): 3 reactions.
The model file names no subsystems; reactions are grouped by the subsystem or pathway that their identifiers have in BiGG, VMH, KEGG or MetaCyc, so a group may be only a fragment of its pathway.

reaction | equation | compartment | EC | gene rule | PMID
L-Lysine carboxy-lyase | L-Lysine + H+ => CO2 + Cadaverine | cytosol | 4.1.1.18 | - | -
L-3-Aminobutyryl-CoA ammonia-lyase | L-3-Aminobutyryl-CoA => NH3 + Crotonyl-CoA | cytosol | 4.3.1.14 | - | -
5,10-Methylenetetrahydrofolate:glycine hydroxymethyltransferase | Glycine + 4-Trimethylammoniobutanal <=> 3-Hydroxy-N6,N6,N6-trimethyl-L-lysine | cytosol | 2.1.2.1, 4.1.2.- | - | -

Subsystem: Lysine degradation